Butanoate metabolism - Corynebacterium appendicis
KEGG pathway capp00650
Organism: Corynebacterium appendicis (Prokaryotes > Bacteria > Actinomycetota > Corynebacterium)
The steps and any description are KEGG's general ones. This genome's genes are matched to them by orthology.
Class: Metabolism > Carbohydrate metabolism

Reactions:
- Acetyl-CoA <=> Acetoacetyl-CoA. 2 Acetyl-CoA <=> CoA + Acetoacetyl-CoA (R00238, EC 2.3.1.9). Catalysed by acetyl-CoA C-acetyltransferase: fadI (CAPP_08130), bktB (CAPP_08910).
- Succinate semialdehyde => Succinate. Succinate semialdehyde + NAD+ + H2O <=> Succinate + NADH + H+ (R00713, EC 1.2.1.16). Catalysed by succinate-semialdehyde dehydrogenase / glutarate-semialdehyde dehydrogenase: gabD1 (CAPP_00185), gabD2 (CAPP_00260).
- Succinate semialdehyde => Succinate. Succinate semialdehyde + NADP+ + H2O <=> Succinate + NADPH + H+ (R00714, EC 1.2.1.16, 1.2.1.79). Catalysed by succinate-semialdehyde dehydrogenase / glutarate-semialdehyde dehydrogenase: gabD1, gabD2.
- Succinate <=> Fumarate. Quinone + Succinate <=> Hydroquinone + Fumarate (R02164, EC 1.3.5.1). Catalysed by succinate dehydrogenase flavoprotein subunit: frdA (CAPP_01015); succinate dehydrogenase iron-sulfur subunit: frdB (CAPP_01020); succinate dehydrogenase cytochrome b subunit: CAPP_01010.
- Pyruvate => (S)-2-Acetolactate. (S)-2-Acetolactate + CO2 <=> 2 Pyruvate (R00226, EC 2.2.1.6). Catalysed by acetolactate synthase I/II/III large subunit: ilvI (CAPP_03545), ilvB (CAPP_05175), alsS (CAPP_10875); acetolactate synthase I/III small subunit: ilvH (CAPP_05180).
- (S)-2-Acetolactate => (R)-Acetoin. (S)-2-Acetolactate <=> (R)-Acetoin + CO2 (R02948, EC 4.1.1.5). Catalysed by acetolactate decarboxylase: alsD (CAPP_02435).
- (R)-Acetoin <=> (R,R)-Butane-2,3-diol. (R,R)-Butane-2,3-diol + NAD+ <=> (R)-Acetoin + NADH + H+ (R02946, EC 1.1.1.4). Catalysed by (R,R)-butanediol dehydrogenase / meso-butanediol dehydrogenase / diacetyl reductase: gutB (CAPP_02805).
- Diacetyl => (R)-Acetoin. (R)-Acetoin + NAD+ <=> Diacetyl + NADH + H+ (R02855, EC 1.1.1.303). Catalysed by (R,R)-butanediol dehydrogenase / meso-butanediol dehydrogenase / diacetyl reductase: gutB.
- Diacetyl => (S)-Acetoin. Diacetyl + NADH + H+ <=> (S)-Acetoin + NAD+ (R09078, EC 1.1.1.304). Catalysed by meso-butanediol dehydrogenase / (S,S)-butanediol dehydrogenase / diacetyl reductase: fabG1 (CAPP_05500).
- (S)-Acetoin <=> (S,S)-Butane-2,3-diol. (S,S)-Butane-2,3-diol + NAD+ <=> (S)-Acetoin + NADH + H+ (R03707, EC 1.1.1.76). Catalysed by meso-butanediol dehydrogenase / (S,S)-butanediol dehydrogenase / diacetyl reductase: fabG1.
- (S)-3-Hydroxybutanoyl-CoA <=> Acetoacetyl-CoA. (S)-3-Hydroxybutanoyl-CoA + NAD+ <=> Acetoacetyl-CoA + NADH + H+ (R01975, EC 1.1.1.35). Catalysed by 3-hydroxyacyl-CoA dehydrogenase: fadN (CAPP_08905).
- meso-2,3-Butanediol <=> (S)-Acetoin. meso-2,3-Butanediol + NAD+ <=> (S)-Acetoin + NADH + H+ (R10504, EC 1.1.1.-). Catalysed by (R,R)-butanediol dehydrogenase / meso-butanediol dehydrogenase / diacetyl reductase: gutB.
- meso-2,3-Butanediol <=> (R)-Acetoin. meso-2,3-Butanediol + NAD+ <=> (R)-Acetoin + NADH + H+ (R10505, EC 1.1.1.-). Catalysed by meso-butanediol dehydrogenase / (S,S)-butanediol dehydrogenase / diacetyl reductase: fabG1.
